# Glutathione metabolism - Fervidobacterium islandicum
KEGG pathway fia00480
Organism: Fervidobacterium islandicum (Prokaryotes > Bacteria > Thermotogota > Fervidobacterium)
The steps and any description are KEGG's general ones. This genome's genes are matched to them by orthology.
Class: Metabolism > Metabolism of other amino acids

Reactions:
NADP+ => NADPH. 6-Phospho-D-gluconate + NADP+ <=> D-Ribulose 5-phosphate + CO2 + NADPH + H+ (R01528, EC 1.1.1.44). Catalysed by 6-phosphogluconate dehydrogenase: gndA (NA23_00805).
L-Ornithine => Putrescine. L-Ornithine <=> Putrescine + CO2 (R00670, EC 4.1.1.17). Catalysed by ornithine decarboxylase: NA23_02655.
Putrescine => Spermidine. S-Adenosylmethioninamine + Putrescine <=> 5'-Methylthioadenosine + Spermidine (R01920, EC 2.5.1.16). Catalysed by spermidine synthase: speE (NA23_08575).
Cadaverine => Aminopropylcadaverine. S-Adenosylmethioninamine + Cadaverine <=> 5'-Methylthioadenosine + Aminopropylcadaverine (R08359, EC 2.5.1.16). Catalysed by spermidine synthase: speE.
